Glycolysis in Tetragenococcus muriaticus 3MR10-3

Class: Carbohydrate degradation. Proteins placed by automatic annotation (unreviewed entries).

Sub-pathway: D-glyceraldehyde 3-phosphate and glycerone phosphate from D-glucose
Step 2 of 4: glucose-6-phosphate isomerase (EC 5.3.1.9). Genes: pgi (TMU3MR103_0809, A0A091C1Y8)
  alpha-D-glucose 6-phosphate = beta-D-fructose 6-phosphate [RHEA:11816]
Step 3 of 4: 6-phosphofructokinase (EC 2.7.1.11). Genes: pfkA (TMU3MR103_0842, A0A091C1W2)
  beta-D-fructose 6-phosphate + ATP = beta-D-fructose 1,6-bisphosphate + ADP + H(+) [RHEA:16109]

Sub-pathway: D-glyceraldehyde 3-phosphate from glycerone phosphate
Step 1 of 1: triose-phosphate isomerase (EC 5.3.1.1). Genes: tpiA (TMU3MR103_1568, A0A091C2M0)
  D-glyceraldehyde 3-phosphate = dihydroxyacetone phosphate [RHEA:18585]

Sub-pathway: pyruvate from D-glyceraldehyde 3-phosphate
Step 2 of 5: phosphoglycerate kinase (EC 2.7.2.3). Genes: pgk (TMU3MR103_1569, A0A091CCG9)
  (2R)-3-phosphoglycerate + ATP = (2R)-3-phospho-glyceroyl phosphate + ADP [RHEA:14801]
Step 4 of 5: phosphopyruvate hydratase (EC 4.2.1.11). Genes: eno (TMU3MR103_1567, A0A091BXG6)
  (2R)-2-phosphoglycerate = phosphoenolpyruvate + H2O [RHEA:10164]
Step 5 of 5: pyruvate kinase (EC 2.7.1.40). Genes: TMU3MR103_0843 (A0A091C6V8)
  pyruvate + ATP = phosphoenolpyruvate + ADP + H(+) [RHEA:18157]
